A KEGG organism pathway
Organism: Enterobacter sp. FY-07 (Prokaryotes > Bacteria > Enterobacteria > Enterobacter)
Projected from a reference pathway through KEGG orthologs, so not all of it need apply to this organism.

Reaction sequence 1:
(1) Acetyl-CoA + Oxaloacetate <=> Citrate. Citrate + CoA <=> Acetyl-CoA + H2O + Oxaloacetate (R00351, EC 2.3.3.1). Catalysed by citrate synthase: gltA (AKI40_2176).
(2) Citrate <=> Isocitrate. Citrate <=> cis-Aconitate + H2O (R01325, EC 4.2.1.3). Catalysed by aconitate hydratase: AKI40_3315; aconitate hydratase 2 / 2-methylisocitrate dehydratase: AKI40_4162. Then: Isocitrate <=> cis-Aconitate + H2O (R01900, EC 4.2.1.3). Catalysed by aconitate hydratase: AKI40_3315; aconitate hydratase 2 / 2-methylisocitrate dehydratase: AKI40_4162. Alternatively: Citrate <=> Isocitrate (R01324, EC 4.2.1.3). Catalysed by aconitate hydratase: AKI40_3315; aconitate hydratase 2 / 2-methylisocitrate dehydratase: AKI40_4162.
(3) Isocitrate => 2-Oxoglutarate. Isocitrate + NADP+ <=> Oxalosuccinate + NADPH + H+ (R01899, EC 1.1.1.42). Catalysed by isocitrate dehydrogenase: AKI40_2659. Then: Oxalosuccinate <=> 2-Oxoglutarate + CO2 (R00268, EC 1.1.1.42). Catalysed by isocitrate dehydrogenase: AKI40_2659. Alternatively: Isocitrate + NADP+ <=> 2-Oxoglutarate + CO2 + NADPH + H+ (R00267, EC 1.1.1.42). Catalysed by isocitrate dehydrogenase: AKI40_2659.
(4) 2-Oxoglutarate + Enzyme N6-(lipoyl)lysine => [Dihydrolipoyllysine-residue succinyltransferase] S-succinyldihydrolipoyllysine. 2-Oxoglutarate + Thiamin diphosphate <=> 3-Carboxy-1-hydroxypropyl-ThPP + CO2 (R00621, EC 1.2.4.2). Catalysed by 2-oxoglutarate dehydrogenase E1 component: sucA (AKI40_2181). Then: 3-Carboxy-1-hydroxypropyl-ThPP + Enzyme N6-(lipoyl)lysine <=> [Dihydrolipoyllysine-residue succinyltransferase] S-succinyldihydrolipoyllysine + Thiamin diphosphate (R03316, EC 1.2.4.2). Catalysed by 2-oxoglutarate dehydrogenase E1 component: sucA. Alternatively: 2-Oxoglutarate + Enzyme N6-(lipoyl)lysine <=> [Dihydrolipoyllysine-residue succinyltransferase] S-succinyldihydrolipoyllysine + CO2 (R01700, EC 1.2.4.2). Catalysed by 2-oxoglutarate dehydrogenase E1 component: sucA.
(5) [Dihydrolipoyllysine-residue succinyltransferase] S-succinyldihydrolipoyllysine <=> Succinyl-CoA + Enzyme N6-(dihydrolipoyl)lysine. Succinyl-CoA + Enzyme N6-(dihydrolipoyl)lysine <=> CoA + [Dihydrolipoyllysine-residue succinyltransferase] S-succinyldihydrolipoyllysine (R02570, EC 2.3.1.61). Catalysed by 2-oxoglutarate dehydrogenase E2 component (dihydrolipoamide succinyltransferase): AKI40_2182.
(6) Enzyme N6-(dihydrolipoyl)lysine <=> Enzyme N6-(lipoyl)lysine. Enzyme N6-(dihydrolipoyl)lysine + NAD+ <=> Enzyme N6-(lipoyl)lysine + NADH + H+ (R07618, EC 1.8.1.4). Catalysed by dihydrolipoyl dehydrogenase: AKI40_4164.
(7) Succinyl-CoA <=> Succinate. ATP + Succinate + CoA <=> ADP + Orthophosphate + Succinyl-CoA (R00405, EC 6.2.1.5). Catalysed by succinyl-CoA synthetase alpha subunit: AKI40_2184; succinyl-CoA synthetase beta subunit: sucC (AKI40_2183).
(8) Succinate <=> Fumarate. Quinone + Succinate <=> Hydroquinone + Fumarate (R02164, EC 1.3.5.1). Catalysed by succinate dehydrogenase flavoprotein subunit: sdhA (AKI40_2179); succinate dehydrogenase iron-sulfur subunit: sdhB (AKI40_2180); succinate dehydrogenase flavoprotein subunit: AKI40_4544; succinate dehydrogenase iron-sulfur subunit: AKI40_4545; succinate dehydrogenase subunit C: frdC (AKI40_4546); succinate dehydrogenase subunit D: frdD (AKI40_4547).
(9) Fumarate <=> (S)-Malate. (S)-Malate <=> Fumarate + H2O (R01082, EC 4.2.1.2). Catalysed by fumarate hydratase D: AKI40_2748; fumarate hydratase, class I: AKI40_2900, AKI40_3459; fumarate hydratase, class II: AKI40_2901.
(10) (S)-Malate => Oxaloacetate. (S)-Malate + NAD+ <=> Oxaloacetate + NADH + H+ (R00342, EC 1.1.1.37). Catalysed by malate dehydrogenase: mdh (AKI40_0551). Alternatively: (S)-Malate + Quinone <=> Oxaloacetate + Hydroquinone (R00361, EC 1.1.5.4). Catalysed by malate dehydrogenase (quinone): AKI40_1621, mqo (AKI40_3451).

Reaction sequence 2:
(1) Pyruvate + Thiamin diphosphate => 2-(alpha-Hydroxyethyl)thiamine diphosphate. Pyruvate + Thiamin diphosphate <=> 2-(alpha-Hydroxyethyl)thiamine diphosphate + CO2 (R00014, EC 1.2.4.1). Catalysed by pyruvate dehydrogenase E1 component: aceE (AKI40_4166).
(2) 2-(alpha-Hydroxyethyl)thiamine diphosphate + Enzyme N6-(lipoyl)lysine <=> [Dihydrolipoyllysine-residue acetyltransferase] S-acetyldihydrolipoyllysine + Thiamin diphosphate (R03270, EC 1.2.4.1). Catalysed by pyruvate dehydrogenase E1 component: aceE.
(3) [Dihydrolipoyllysine-residue acetyltransferase] S-acetyldihydrolipoyllysine <=> Acetyl-CoA + Enzyme N6-(dihydrolipoyl)lysine. Acetyl-CoA + Enzyme N6-(dihydrolipoyl)lysine <=> CoA + [Dihydrolipoyllysine-residue acetyltransferase] S-acetyldihydrolipoyllysine (R02569, EC 2.3.1.12). Catalysed by pyruvate dehydrogenase E2 component (dihydrolipoyllysine-residue acetyltransferase): aceF (AKI40_4165).
- Alternative to steps 1-3: Pyruvate => Acetyl-CoA. Pyruvate + CoA + NAD+ <=> Acetyl-CoA + CO2 + NADH + H+ (R00209, EC 1.2.1.104). Catalysed by pyruvate dehydrogenase E1 component: aceE; dihydrolipoyl dehydrogenase: AKI40_4164; pyruvate dehydrogenase E2 component (dihydrolipoyllysine-residue acetyltransferase): aceF. Alternatively: 2 Reduced ferredoxin + Acetyl-CoA + CO2 + 2 H+ <=> 2 Oxidized ferredoxin + Pyruvate + CoA (R01196, EC 1.2.7.1). Catalysed by pyruvate-ferredoxin/flavodoxin oxidoreductase: AKI40_3047, AKI40_3274. Alternatively: Pyruvate + CoA + Oxidized flavodoxin <=> Acetyl-CoA + CO2 + Reduced flavodoxin (R10866, EC 1.2.8.1). Catalysed by pyruvate-ferredoxin/flavodoxin oxidoreductase: AKI40_3047, AKI40_3274.
(4) Enzyme N6-(dihydrolipoyl)lysine <=> Enzyme N6-(lipoyl)lysine. Reaction R07618 (AKI40_4164), as in step 6 of reaction sequence 1.

Further reactions:
- Oxaloacetate => Phosphoenolpyruvate. ATP + Oxaloacetate <=> ADP + Phosphoenolpyruvate + CO2 (R00341, EC 4.1.1.49). Catalysed by phosphoenolpyruvate carboxykinase (ATP): AKI40_0399.

Compounds on the reference map, across all species:
Pyruvate; Acetyl-CoA; 2-Oxoglutarate; Oxaloacetate; Succinate; Thiamin diphosphate; Phosphoenolpyruvate; Succinyl-CoA; Fumarate; (S)-Malate; Citrate; Isocitrate; cis-Aconitate; 2-(alpha-Hydroxyethyl)thiamine diphosphate; Oxalosuccinate; 3-Carboxy-1-hydroxypropyl-ThPP; Enzyme N6-(lipoyl)lysine; Enzyme N6-(dihydrolipoyl)lysine; [Dihydrolipoyllysine-residue succinyltransferase] S-succinyldihydrolipoyllysine; [Dihydrolipoyllysine-residue acetyltransferase] S-acetyldihydrolipoyllysine

This pathway is Citrate cycle (TCA cycle) - Enterobacter sp. FY-07.
KEGG pathway enf00020
Class: Metabolism > Carbohydrate metabolism

The citrate cycle (TCA cycle, Krebs cycle) is an important aerobic pathway for the final steps of the oxidation of carbohydrates and fatty acids. The cycle starts with acetyl-CoA, the activated form of acetate, derived from glycolysis and pyruvate oxidation for carbohydrates and from beta oxidation of fatty acids. The two-carbon acetyl group in acetyl-CoA is transferred to the four-carbon compound of oxaloacetate to form the six-carbon compound of citrate. In a series of reactions two carbons in citrate are oxidized to CO2 and the reaction pathway supplies NADH for use in the oxidative phosphorylation and other metabolic processes. The pathway also supplies important precursor metabolites including 2-oxoglutarate. At the end of the cycle the remaining four-carbon part is transformed back to oxaloacetate. According to the genome sequence data, many organisms seem to lack genes for the full cycle, but contain genes for specific segments.

Modules complete in this genome:
- Citrate cycle, first carbon oxidation, oxaloacetate => 2-oxoglutarate (M00010)
- Citrate cycle, second carbon oxidation, 2-oxoglutarate => oxaloacetate (M00011)
- Gluconeogenesis, oxaloacetate => fructose-6P (M00003)
- Citrate cycle (TCA cycle, Krebs cycle) (M00009)
- Pyruvate oxidation, pyruvate => acetyl-CoA (M00307)

Related pathways:
- Glycolysis / Gluconeogenesis; Ascorbate and aldarate metabolism; Fatty acid biosynthesis; Fatty acid degradation; Oxidative phosphorylation; Arginine biosynthesis; Alanine, aspartate and glutamate metabolism; Valine, leucine and isoleucine degradation; Tyrosine metabolism; D-Amino acid metabolism; Glyoxylate and dicarboxylate metabolism
